One subsystem of EMBL GEMs Thermobrachium celere DSM 8682, a genome-scale metabolic model of Thermobrachium celere DSM 8682: 75 reactions and 28 genes.
The model file names no subsystems; reactions are grouped by the subsystem or pathway that their identifiers have in BiGG, VMH, KEGG or MetaCyc, so a group may be only a fragment of its pathway.

reaction | equation | compartment | EC | gene rule | PMID
1,2 diacylglycerol transport via flipping (periplasm to cytoplasm, n-C12:0) | 1,2-Diacyl-sn-glycerol (didodecanoyl, n-C12:0) [periplasm] -> 1,2-Diacyl-sn-glycerol (didodecanoyl, n-C12:0) [cytosol] | several | - | - | -
1,2 diacylglycerol transport via flipping (periplasm to cytoplasm, n-C14:0) | 1,2-Diacyl-sn-glycerol (ditetradecanoyl, n-C14:0) [periplasm] -> 1,2-Diacyl-sn-glycerol (ditetradecanoyl, n-C14:0) [cytosol] | several | - | - | -
1,2 diacylglycerol transport via flipping (periplasm to cytoplasm, n-C16:0) | 1,2-Diacyl-sn-glycerol (dihexadecanoyl, n-C16:0) [periplasm] -> 1,2-Diacyl-sn-glycerol (dihexadecanoyl, n-C16:0) [cytosol] | several | - | - | -
1,2 diacylglycerol transport via flipping (periplasm to cytoplasm, n-C16:1) | 1,2-Diacyl-sn-glycerol (dihexadec-9-enoyl, n-C16:1) [periplasm] -> 1,2-Diacyl-sn-glycerol (dihexadec-9-enoyl, n-C16:1) [cytosol] | several | - | - | -
1,2 diacylglycerol transport via flipping (periplasm to cytoplasm, n-C18:0) | 1,2-Diacyl-sn-glycerol (dioctadecanoyl, n-C18:0) [periplasm] -> 1,2-Diacyl-sn-glycerol (dioctadecanoyl, n-C18:0) [cytosol] | several | - | - | -
1,2 diacylglycerol transport via flipping (periplasm to cytoplasm, n-C18:1) | 1,2-Diacyl-sn-glycerol (dioctadec-11-enoyl, n-C18:1) [periplasm] -> 1,2-Diacyl-sn-glycerol (dioctadec-11-enoyl, n-C18:1) [cytosol] | several | - | - | -
2-Acyl-sn-glycero-3-phosphoethanolamine (n-C14:1) transporter via facilitated diffusion (periplasm) | 2-Acyl-sn-glycero-3-phosphoethanolamine (n-C14:1) [periplasm] -> 2-Acyl-sn-glycero-3-phosphoethanolamine (n-C14:1) [cytosol] | several | - | - | -
2-Acyl-sn-glycero-3-phosphoethanolamine (n-C18:0) transporter via facilitated diffusion (periplasm) | 2-Acyl-sn-glycero-3-phosphoethanolamine (n-C18:0) [periplasm] -> 2-Acyl-sn-glycero-3-phosphoethanolamine (n-C18:0) [cytosol] | several | - | - | -
2-Acyl-sn-glycero-3-phosphoglycerol (n-C16:1) transporter via facilitated diffusion (periplasm) | 2-Acyl-sn-glycero-3-phosphoglycerol (n-C16:1) [periplasm] -> 2-Acyl-sn-glycero-3-phosphoglycerol (n-C16:1) [cytosol] | several | - | - | -
3OXOADPt LPAREN pp RPAREN | H+ [periplasm] + 3-Oxoadipate [periplasm] <-> H+ [cytosol] + 3-Oxoadipate [cytosol] | several | - | - | -
4 hydroxyphenylacetate transport in via proton symport periplasm | H+ [periplasm] + 4-Hydroxyphenylacetate [periplasm] -> H+ [cytosol] + 4-Hydroxyphenylacetate [cytosol] | several | - | WP_040683714.1 | -
Acetoacetate transport via proton symport  (periplasm) | Acetoacetate [periplasm] + H+ [periplasm] <-> Acetoacetate [cytosol] + H+ [cytosol] | several | - | WP_018660584.1 | -
Adenine transport via proton symport (reversible) (periplasm) | Adenine [periplasm] + H+ [periplasm] <-> Adenine [cytosol] + H+ [cytosol] | several | - | WP_018663427.1 | -
L-alanine transport in via sodium symport (periplasm) | L-Alanine [periplasm] + Sodium [periplasm] -> L-Alanine [cytosol] + Sodium [cytosol] | several | - | WP_040683961.1 | -
Arginine/ornithine antiporter (periplasm) | Ornithine [cytosol] + L-Arginine [periplasm] <-> L-Arginine [cytosol] + Ornithine [periplasm] | several | - | WP_018666555.1 | -
Aspartate transport via proton symport (2 H) (periplasm) | L-Aspartate [periplasm] + 2 H+ [periplasm] -> L-Aspartate [cytosol] + 2 H+ [cytosol] | several | - | WP_018660987.1 | -
L-aspartate transport in via proton symport (periplasm) | L-Aspartate [periplasm] + H+ [periplasm] -> L-Aspartate [cytosol] + H+ [cytosol] | several | - | WP_018663338.1 | -
Butyrate transport via proton symport, reversible (periplasm) | Butyrate (n-C4:0) [periplasm] + H+ [periplasm] <-> Butyrate (n-C4:0) [cytosol] + H+ [cytosol] | several | - | WP_018660584.1 | -
CO2 transporter via diffusion (periplasm) | CO2 [periplasm] <-> CO2 [cytosol] | several | - | none (spontaneous) | -
D-arabinose transport via proton antiport (periplasm) | H+ [periplasm] + D Arabinose [cytosol] -> H+ [cytosol] + D Arabinose [periplasm] | several | - | WP_018664231.1 | -
Ethanol reversible transport via diffusion (periplasm) | Ethanol [periplasm] <-> Ethanol [cytosol] | several | - | none (spontaneous) | -
Iron (II) transport via ABC system (GTP) (periplasm) | GTP [cytosol] + H2O [cytosol] + Fe2+ [periplasm] -> Fe2+ [cytosol] + GDP [cytosol] + H+ [cytosol] + Phosphate [cytosol] | several | - | WP_018662158.1 | -
Iron (III) transport via ABC system (GTP) (periplasm) | GTP [cytosol] + H2O [cytosol] + Fe3+ [periplasm] -> Fe3+ [cytosol] + GDP [cytosol] + H+ [cytosol] + Phosphate [cytosol] | several | - | WP_018662158.1 | -
Fumarate transport via proton symport (2 H) (periplasm) | Fumarate [periplasm] + 2 H+ [periplasm] -> Fumarate [cytosol] + 2 H+ [cytosol] | several | - | WP_018660987.1 | -
D-galactose transport via ABC system (periplasm) | ATP [cytosol] + H2O [cytosol] + D-Galactose [periplasm] -> ADP [cytosol] + D-Galactose [cytosol] + H+ [cytosol] + Phosphate [cytosol] | several | 3.6.3.17 | WP_018664242.1 and WP_040684044.1 and WP_040684057.1 | -
D-glucose transport via ABC system (periplasm) | ATP [cytosol] + H2O [cytosol] + D-Glucose [periplasm] -> ADP [cytosol] + D-Glucose [cytosol] + H+ [cytosol] + Phosphate [cytosol] | several | 3.6.3.17 | WP_018664242.1 and WP_040684044.1 and WP_040684057.1 | -
D-glucose transport via PEP:Pyr PTS (periplasm) | Phosphoenolpyruvate [cytosol] + D-Glucose [periplasm] -> D-Glucose 6-phosphate [cytosol] + Pyruvate [cytosol] | several | - | WP_018662736.1 and WP_018662737.1 | -
L-glutamate transport via proton symport, reversible (periplasm) | L-Glutamate [periplasm] + H+ [periplasm] <-> L-Glutamate [cytosol] + H+ [cytosol] | several | - | WP_018663338.1 | -
Na+/glutamate symport (periplasm) | L-Glutamate [periplasm] + Sodium [periplasm] -> L-Glutamate [cytosol] + Sodium [cytosol] | several | - | WP_018662193.1 | -
Glyceraldehyde facilitated diffusion (periplasm) | D-Glyceraldehyde [periplasm] <-> D-Glyceraldehyde [cytosol] | several | - | WP_018662418.1 | -
Glycerol transport via channel (periplasm) | Glycerol [cytosol] <-> Glycerol [periplasm] | several | - | WP_018662418.1 (can also be spontaneous) | -
Glycine transport in via sodium symport (periplasm) | Glycine [periplasm] + Sodium [periplasm] -> Glycine [cytosol] + Sodium [cytosol] | several | - | WP_040683961.1 | -
H2O transport via diffusion (periplasm) | H2O [periplasm] <-> H2O [cytosol] | several | - | none (spontaneous) | -
Hydrogen transport diffusion (periplasm) | H2 [periplasm] <-> H2 [cytosol] | several | - | none (spontaneous) | -
Hexanoate transport via proton symport, reversible (periplasm) | H+ [periplasm] + Hexanoate (n-C6:0) [periplasm] <-> H+ [cytosol] + Hexanoate (n-C6:0) [cytosol] | several | - | WP_018660584.1 | -
L-isoleucine reversible transport via proton symport (periplasm) | H+ [periplasm] + L-Isoleucine [periplasm] <-> H+ [cytosol] + L-Isoleucine [cytosol] | several | - | - | -
L-alanyl-L-glutamate transport in via proton symport (periplasm) | L-alanine-L-glutamate [periplasm] + H+ [periplasm] -> L-alanine-L-glutamate [cytosol] + H+ [cytosol] | several | - | WP_018663578.1 | -
Malate transport via proton symport (2 H) (periplasm) | 2 H+ [periplasm] + L-Malate [periplasm] -> 2 H+ [cytosol] + L-Malate [cytosol] | several | - | WP_018660987.1 | -
Melibiose transport in via symport (periplasm) | H+ [periplasm] + Melibiose [periplasm] -> H+ [cytosol] + Melibiose [cytosol] | several | - | - | -
Methanol reversible transport via diffusion (periplasm) | Methanol [periplasm] <-> Methanol [cytosol] | several | - | none (spontaneous) | -
Nitrate transport in via proton symport (periplasm) | H+ [periplasm] + Nitrate [periplasm] -> H+ [cytosol] + Nitrate [cytosol] | several | - | - | -
Oxalate:Formate antiporter (periplasm) | Formate [cytosol] + Oxalate [periplasm] <-> Oxalate [cytosol] + Formate [periplasm] | several | - | WP_018666548.1 | -
Phosphatidate transport via ABC system (n-C12:0, periplasm) | ATP [cytosol] + H2O [cytosol] + 1,2-didodecanoyl-sn-glycerol 3-phosphate [cytosol] -> ADP [cytosol] + H+ [cytosol] + Phosphate [cytosol] + 1,2-didodecanoyl-sn-glycerol 3-phosphate [periplasm] | several | - | WP_018660666.1 or WP_084739361.1 | -
Phosphatidate transport via ABC system (n-C14:0, periplasm) | ATP [cytosol] + H2O [cytosol] + 1,2-ditetradecanoyl-sn-glycerol 3-phosphate [cytosol] -> ADP [cytosol] + H+ [cytosol] + Phosphate [cytosol] + 1,2-ditetradecanoyl-sn-glycerol 3-phosphate [periplasm] | several | - | WP_018660666.1 or WP_084739361.1 | -
Phosphatidate transport via ABC system (n-C16:0, periplasm) | ATP [cytosol] + H2O [cytosol] + 1,2-dihexadecanoyl-sn-glycerol 3-phosphate [cytosol] -> ADP [cytosol] + H+ [cytosol] + Phosphate [cytosol] + 1,2-dihexadecanoyl-sn-glycerol 3-phosphate [periplasm] | several | - | WP_018660666.1 or WP_084739361.1 | -
Phosphatidate transport via ABC system (n-C16:1, periplasm) | ATP [cytosol] + H2O [cytosol] + 1,2-dihexadec-9-enoyl-sn-glycerol 3-phosphate [cytosol] -> ADP [cytosol] + H+ [cytosol] + Phosphate [cytosol] + 1,2-dihexadec-9-enoyl-sn-glycerol 3-phosphate [periplasm] | several | - | WP_018660666.1 or WP_084739361.1 | -
Phosphatidate transport via ABC system (n-C18:0, periplasm) | ATP [cytosol] + H2O [cytosol] + 1,2-dioctadecanoyl-sn-glycerol 3-phosphate [cytosol] -> ADP [cytosol] + H+ [cytosol] + Phosphate [cytosol] + 1,2-dioctadecanoyl-sn-glycerol 3-phosphate [periplasm] | several | - | WP_018660666.1 or WP_084739361.1 | -
Phosphatidate transport via ABC system (n-C18:1, periplasm) | ATP [cytosol] + H2O [cytosol] + 1,2-dioctadec-11-enoyl-sn-glycerol 3-phosphate [cytosol] -> ADP [cytosol] + H+ [cytosol] + Phosphate [cytosol] + 1,2-dioctadec-11-enoyl-sn-glycerol 3-phosphate [periplasm] | several | - | WP_018660666.1 or WP_084739361.1 | -
Phenylacetic acid transport via sodium symport MSF | Sodium [periplasm] + Phenylacetic acid [periplasm] <-> Sodium [cytosol] + Phenylacetic acid [cytosol] | several | - | - | -
Phosphatidylethanolamine transport via ABC system (n-C12:0, periplasm) | ATP [cytosol] + H2O [cytosol] + Phosphatidylethanolamine (didodecanoyl, n-C12:0) [cytosol] -> ADP [cytosol] + H+ [cytosol] + Phosphate [cytosol] + Phosphatidylethanolamine (didodecanoyl, n-C12:0) [periplasm] | several | - | WP_018660666.1 or WP_018661079.1 or WP_084739361.1 | -
Phosphatidylethanolamine transport via ABC system (n-C14:0, periplasm) | ATP [cytosol] + H2O [cytosol] + Phosphatidylethanolamine (ditetradecanoyl, n-C14:0) [cytosol] -> ADP [cytosol] + H+ [cytosol] + Phosphate [cytosol] + Phosphatidylethanolamine (ditetradecanoyl, n-C14:0) [periplasm] | several | - | WP_018660666.1 or WP_084739361.1 | -
Phosphatidylethanolamine transport via ABC system (n-C14:1, periplasm) | ATP [cytosol] + H2O [cytosol] + Phosphatidylethanolamine (ditetradec-7-enoyl, n-C14:1) [cytosol] -> ADP [cytosol] + H+ [cytosol] + Phosphate [cytosol] + Phosphatidylethanolamine (ditetradec-7-enoyl, n-C14:1) [periplasm] | several | - | WP_018660666.1 or WP_084739361.1 | -
Phosphatidylethanolamine transport via ABC system (n-C16:0, periplasm) | ATP [cytosol] + H2O [cytosol] + Phosphatidylethanolamine (dihexadecanoyl, n-C16:0) [cytosol] -> ADP [cytosol] + H+ [cytosol] + Phosphate [cytosol] + Phosphatidylethanolamine (dihexadecanoyl, n-C16:0) [periplasm] | several | - | WP_018660666.1 or WP_018661079.1 or WP_084739361.1 | -
Phosphatidylethanolamine transport via ABC system (n-C18:0, periplasm) | ATP [cytosol] + H2O [cytosol] + Phosphatidylethanolamine (dioctadecanoyl, n-C18:0) [cytosol] -> ADP [cytosol] + H+ [cytosol] + Phosphate [cytosol] + Phosphatidylethanolamine (dioctadecanoyl, n-C18:0) [periplasm] | several | - | WP_018660666.1 or WP_018661079.1 or WP_084739361.1 | -
Phosphatidylethanolamine transport via ABC system (n-C18:1, periplasm) | ATP [cytosol] + H2O [cytosol] + Phosphatidylethanolamine (dioctadec-11-enoyl, n-C18:1) [cytosol] -> ADP [cytosol] + H+ [cytosol] + Phosphate [cytosol] + Phosphatidylethanolamine (dioctadec-11-enoyl, n-C18:1) [periplasm] | several | - | WP_018660666.1 or WP_018661079.1 or WP_084739361.1 | -
Phosphatidylglycerol transport via ABC system (n-C12:0, periplasm) | ATP [cytosol] + H2O [cytosol] + Phosphatidylglycerol (didodecanoyl, n-C12:0) [cytosol] -> ADP [cytosol] + H+ [cytosol] + Phosphate [cytosol] + Phosphatidylglycerol (didodecanoyl, n-C12:0) [periplasm] | several | - | WP_018660666.1 or WP_084739361.1 | -
Phosphatidylglycerol transport via ABC system (n-C14:0, periplasm) | ATP [cytosol] + H2O [cytosol] + Phosphatidylglycerol (ditetradecanoyl, n-C14:0) [cytosol] -> ADP [cytosol] + H+ [cytosol] + Phosphate [cytosol] + Phosphatidylglycerol (ditetradecanoyl, n-C14:0) [periplasm] | several | - | WP_018660666.1 or WP_084739361.1 | -
Phosphatidylglycerol transport via ABC system (n-C16:1, periplasm) | ATP [cytosol] + H2O [cytosol] + Phosphatidylglycerol (dihexadec-9-enoyl, n-C16:1) [cytosol] -> ADP [cytosol] + H+ [cytosol] + Phosphate [cytosol] + Phosphatidylglycerol (dihexadec-9-enoyl, n-C16:1) [periplasm] | several | - | WP_018660666.1 or WP_084739361.1 | -
Phosphatidylglycerol transport via ABC system (n-C18:0, periplasm) | ATP [cytosol] + H2O [cytosol] + Phosphatidylglycerol (dioctadecanoyl, n-C18:0) [cytosol] -> ADP [cytosol] + H+ [cytosol] + Phosphate [cytosol] + Phosphatidylglycerol (dioctadecanoyl, n-C18:0) [periplasm] | several | - | WP_018660666.1 or WP_084739361.1 | -
Phosphatidylglycerol transport via ABC system (n-C18:1, periplasm) | ATP [cytosol] + H2O [cytosol] + Phosphatidylglycerol (dioctadec-11-enoyl, n-C18:1) [cytosol] -> ADP [cytosol] + H+ [cytosol] + Phosphate [cytosol] + Phosphatidylglycerol (dioctadec-11-enoyl, n-C18:1) [periplasm] | several | - | WP_018660666.1 or WP_084739361.1 | -
Phosphatidylglycerophosphate transport via ABC system (n-C12:0, periplasm) | ATP [cytosol] + H2O [cytosol] + Phosphatidylglycerophosphate (didodecanoyl, n-C12:0) [cytosol] -> ADP [cytosol] + H+ [cytosol] + Phosphate [cytosol] + Phosphatidylglycerophosphate (didodecanoyl, n-C12:0) [periplasm] | several | - | WP_018660666.1 or WP_018661079.1 or WP_084739361.1 | -
Phosphatidylglycerophosphate transport via ABC system (n-C14:0, periplasm) | ATP [cytosol] + H2O [cytosol] + Phosphatidylglycerophosphate (ditetradecanoyl, n-C14:0) [cytosol] -> ADP [cytosol] + H+ [cytosol] + Phosphate [cytosol] + Phosphatidylglycerophosphate (ditetradecanoyl, n-C14:0) [periplasm] | several | - | WP_018660666.1 or WP_084739361.1 | -
Phosphatidylglycerophosphate transport via ABC system (n-C16:1, periplasm) | ATP [cytosol] + H2O [cytosol] + Phosphatidylglycerophosphate (dihexadec-9-enoyl, n-C16:1) [cytosol] -> ADP [cytosol] + H+ [cytosol] + Phosphate [cytosol] + Phosphatidylglycerophosphate (dihexadec-9-enoyl, n-C16:1) [periplasm] | several | - | WP_018660666.1 or WP_018661079.1 or WP_084739361.1 | -
Phosphatidylglycerophosphate transport via ABC system (n-C18:0, periplasm) | ATP [cytosol] + H2O [cytosol] + Phosphatidylglycerophosphate (dioctadecanoyl, n-C18:0) [cytosol] -> ADP [cytosol] + H+ [cytosol] + Phosphate [cytosol] + Phosphatidylglycerophosphate (dioctadecanoyl, n-C18:0) [periplasm] | several | - | WP_018660666.1 or WP_018661079.1 or WP_084739361.1 | -
Phosphatidylglycerophosphate transport via ABC system (n-C18:1, periplasm) | ATP [cytosol] + H2O [cytosol] + Phosphatidylglycerophosphate (dioctadec-11-enoyl, n-C18:1) [cytosol] -> ADP [cytosol] + H+ [cytosol] + Phosphate [cytosol] + Phosphatidylglycerophosphate (dioctadec-11-enoyl, n-C18:1) [periplasm] | several | - | WP_018660666.1 or WP_018661079.1 or WP_084739361.1 | -
H+/Propionate symporter (periplasm) | H+ [periplasm] + Propionate (n-C3:0) [periplasm] -> H+ [cytosol] + Propionate (n-C3:0) [cytosol] | several | - | - | -
Putrescine transport via ABC system (periplasm) | ATP [cytosol] + H2O [cytosol] + Putrescine [periplasm] -> ADP [cytosol] + H+ [cytosol] + Phosphate [cytosol] + Putrescine [cytosol] | several | 3.6.3.31 | WP_018662874.1 | -
D-ribose transport via ABC system (periplasm) | ATP [cytosol] + H2O [cytosol] + D-Ribose [periplasm] -> ADP [cytosol] + H+ [cytosol] + Phosphate [cytosol] + D-Ribose [cytosol] | several | 3.6.3.17 | WP_018664223.1 and WP_018664225.1 and WP_018664227.1 and WP_018664229.1 | -
L-serine via sodium symport (periplasm) | Sodium [periplasm] + L-Serine [periplasm] -> Sodium [cytosol] + L-Serine [cytosol] | several | - | WP_018660987.1 | -
Sucrose transport via PEP:Pyr  (periplasm) | Phosphoenolpyruvate [cytosol] + Sucrose [periplasm] -> Pyruvate [cytosol] + Sucrose 6-phosphate [cytosol] | several | - | WP_018660777.1 | -
L-threonine  via sodium symport (periplasm) | Sodium [periplasm] + L-Threonine [periplasm] -> Sodium [cytosol] + L-Threonine [cytosol] | several | - | WP_018660987.1 | -
Trehalose transport via PEP:Pyr PTS (periplasm) | Phosphoenolpyruvate [cytosol] + Trehalose [periplasm] -> Pyruvate [cytosol] + Alpha,alpha'-Trehalose 6-phosphate [cytosol] | several | 2.7.1.69 | WP_018660627.1 and WP_018662736.1 and WP_018662737.1 | -
Urea transport via facilitate diffusion (periplasm) | Urea [periplasm] <-> Urea [cytosol] | several | - | WP_018662418.1 | -
Succinate transport via proton symport (2 H) (periplasm) | 2 H+ [periplasm] + Succinate [periplasm] -> 2 H+ [cytosol] + Succinate [cytosol] | several | - | WP_018660987.1 | -
Succinate transport out via proton antiport (periplasm) | Succinate [cytosol] + H+ [periplasm] -> H+ [cytosol] + Succinate [periplasm] | several | - | - | -

Subsystem: Transport, Inner Membrane